Starch and sucrose metabolism - Stenotrophomonas indicatrix
KEGG pathway sinc00500
Organism: Stenotrophomonas indicatrix (Prokaryotes > Bacteria > other Gammaproteobacteria > Stenotrophomonas)
Genes are placed on KEGG's reference pathway by orthology. The organism may not use every step.
Class: Metabolism > Carbohydrate metabolism

## Reactions
  D-Glucose 1-phosphate => UDP-glucose. UTP + D-Glucose 1-phosphate <=> Diphosphate + UDP-glucose (R00289, EC 2.7.7.9). Catalysed by UTP--glucose-1-phosphate uridylyltransferase: gtaB (DAIF1_18210).
  D-Glucose 1-phosphate <=> D-Glucose 6-phosphate (R08639, EC 5.4.2.2). Catalysed by phosphomannomutase / phosphoglucomutase: DAIF1_03300, algC (DAIF1_05780).
  D-Glucose => D-Glucose 6-phosphate. ATP + D-Glucose <=> ADP + D-Glucose 6-phosphate (R00299, EC 2.7.1.2). Catalysed by glucokinase: glk_1 (DAIF1_16190), glk_2 (DAIF1_19380), glk_3 (DAIF1_35460).
  D-Glucose 6-phosphate <=> D-Fructose 6-phosphate (R00771, EC 5.3.1.9). Catalysed by glucose-6-phosphate isomerase: pgi (DAIF1_16090).
  UDP-glucose + D-Glucose 6-phosphate => alpha,alpha'-Trehalose 6-phosphate. UDP-glucose + alpha-D-Glucose 6-phosphate <=> UDP + alpha,alpha'-Trehalose 6-phosphate (R02737, EC 2.4.1.15). Catalysed by trehalose 6-phosphate synthase: otsA (DAIF1_32930).
  alpha,alpha'-Trehalose 6-phosphate => alpha,alpha-Trehalose. alpha,alpha'-Trehalose 6-phosphate + H2O <=> alpha,alpha-Trehalose + Orthophosphate (R02778, EC 3.1.3.12). Catalysed by trehalose 6-phosphate phosphatase: otsB (DAIF1_32910).
  Cellobiose => D-Glucose. Cellobiose + H2O <=> 2 D-Glucose (R00306, EC 3.2.1.21). Catalysed by beta-glucosidase: DAIF1_03870, xyl3A (DAIF1_21430), DAIF1_21480, DAIF1_25080.
  Cellodextrin => Cellobiose + D-Glucose. Cellodextrin + (n-2) H2O <=> (n-2) D-Glucose + Cellobiose (R02887, EC 3.2.1.21). Catalysed by beta-glucosidase: DAIF1_03870, xyl3A, DAIF1_21480, DAIF1_25080.
  Maltose => D-Glucose. Maltose + H2O <=> 2 D-Glucose (R00028, EC 3.2.1.20). Catalysed by alpha-glucosidase: malL (DAIF1_10610), susB (DAIF1_10630), DAIF1_39600.
  Sucrose => D-Glucose + D-Fructose. Sucrose + H2O <=> D-Fructose + D-Glucose (R00801, EC 3.2.1.20). Catalysed by alpha-glucosidase: malL, susB, DAIF1_39600.
  D-Fructose => D-Fructose 6-phosphate. ATP + D-Fructose <=> ADP + D-Fructose 6-phosphate (R00760, EC 2.7.1.4). Catalysed by fructokinase: scrK (DAIF1_19490).
  UDP-glucose => Cellulose. UDP-glucose + Cellulose <=> UDP + Cellulose (R02889, EC 2.4.1.12). Catalysed by cellulose synthase (UDP-forming): bcsA (DAIF1_06280).
  beta-D-Glucoside => D-Glucose. beta-D-Glucoside + H2O <=> D-Glucose + ROH (R03527, EC 3.2.1.21). Catalysed by beta-glucosidase: DAIF1_03870, xyl3A, DAIF1_21480, DAIF1_25080.
